Pathway: Hormone signaling - Esox lucius (northern pike)
KEGG pathway els04081
Organism: Esox lucius (northern pike) (Eukaryotes > Animals > Fishes > other Teleostei)
Derived from the reference map by orthology, which does not show that the pathway is active here.
Class: Environmental Information Processing > Signaling molecules and interaction

Interactions and regulation (reference wiring, genes placed by orthology):
* Key: -> activation, -| inhibition, => induced expression, =| repressed expression, --- binding, -+- dissociation, ..> indirect effect, -/- lost interaction, ... state change.
* trh -> trhrb group (trhrb, trhr2, trhra, 105022322 [TRHR])
* trhrb group -> gnb1a group (gnb1a, gnb1b, gnb2, gnb3b, gnb3a, gnb4, gng2, gng3, gng4, gng5, gng7, gng8, gng10, gng12b, gng12a, gng13b, gng13a, gngt1, gngt2a, gngt2b, 105012885 [GNG12])
* gnb1a group -> plcb3 group (plcb3, plcb2, plcb1, plcb4, 105031658 [PLCB])
* nppa -> npr1a/npr1b; npr3
* npr1a/npr1b -> 3',5'-Cyclic GMP
* 3',5'-Cyclic GMP -> prkg1b group (prkg1b, prkg3, prkg2, 105010645 [PRKG1], 105010732 [PRKG2])
* npr3 -> gnai3 group (gnai3, gnai1, gnai2b, gnao1b, gnao1a, gnb1a, gnb1b, gnb2, gnb3b, gnb3a, gnb4, gng2, gng3, gng4, gng5, gng7, gng8, gng10, gng12b, gng12a, gng13b, gng13a, gngt1, gngt2a, gngt2b, 105017141 [GNAI], 105017175 [GNAI], 105018411 [GNAI], 105012885 [GNG12])
* gnai3 group -| adcy1a group (adcy1a, adcy2b, adcy3a, adcy5, adcy7, adcy8, 105018654 [ADCY1], 105017622 [ADCY3], 105030097 [ADCY4], si:ch211-132f19.7, 105021646 [ADCY9])
* adcy1a group -> 3',5'-Cyclic AMP
* 3',5'-Cyclic AMP -> prkacba group (prkacba, prkacaa, prkacbb, prkacab)
* Urodilatin -> npr3; npr1a/npr1b
* ghrh -> ghrhrl
* ghrhrl -> gnb1a group
* gnb1a group -> adcy1a group
* sst1.1/sst1.2/sst5 -> sstr1b group (sstr1b, sstr1a, sstr2a, sstr3a, sst3b, sstr5, 105006681 [SSTR2], 105012867 [SSTR2], 105012880 [SSTR5])
* sstr1b group -> gnai3 group
* gnrh3/gnrh2 -> 105012724 [GNRHR]/105016655 [GNRHR]/105031062 [GNRHR]
* 105012724 [GNRHR]/105016655 [GNRHR]/105031062 [GNRHR] -> gnb1a group
* crhb group (crhb, ucn1, ucn3l, 105007404 [CRH]) -> crhr1/crhr2
* crhr1/crhr2 -> gnb1a group; gnai3 group
* nppal/nppc -> npr2/105006247 [NPR2]; npr3
* npr2/105006247 [NPR2] -> 3',5'-Cyclic GMP
* L-Noradrenaline/L-Adrenaline -> adra1ab group (adra1ab, adra1ba, adra1d, 105029089 [ADRA1B]); adra2a group (adra2a, adra2b, adra2c, adra2db, 105015274 [ADRA2B], 105020660 [ADRA2C], 105020820 [ADRA2C], 105025824 [ADRA2C]); adrb1 group (adrb1, adrb2a, adrb3a, adrb3b, 105011275 [ADRB2])
* adrb1 group -> gnb1a group; gnai3 group
* adra2a group -> gnai3 group
* adra1ab group -> gnb1a group
* hcrt -> hcrtr2
* hcrtr2 -> gnb1a group
* prlh2 -> prlhr2a group (prlhr2a, prlhr2b, prlh2r, si:dkey-202l22.3, 105026009 [PRLHR])
* prlhr2a group -> gnb1a group; gnai3 group
* agt -> agtr1b; agtr2
* agtr2 -> gnai3 group
* gnai3 group -> nos1
* agtr1b -> gnb1a group
* hamp -| slc40a1/si:ch211-254p10.2
* Dopamine -> drd1b group (drd1b, drd5a, 105006024 [DRD1], 105024412 [DRD1], 105010531 [DRD5], 105025155 [DRD5]); drd2l group (drd2l, drd2a, drd3, drd4b, drd4-rs, drd4a); the complex of drd1b/105006024 [DRD1]/105024412 [DRD1] + drd2l/drd2a
* drd2l group -> gnai3 group
* drd1b group -> gnb1a group
* drd1b/105006024 [DRD1]/105024412 [DRD1] -> gnb1a group
* drd1b/105006024 [DRD1]/105024412 [DRD1] --- drd2l/drd2a
* pmchl -> mchr1a/mchr2b
* mchr1a/mchr2b -> gnb1a group; gnai3 group
* oxt/105030704 [OXT] -> oxtra/105026473 [OXTR]
* oxtra/105026473 [OXTR] -> gnb1a group
* avp -> avpr1aa/105020185 [AVPR1A]; avpr2aa/avpr2l
* avpr2aa/avpr2l -> gnb1a group
* avpr1aa/105020185 [AVPR1A] -> gnb1a group
* igf1/igf2b -> igf1rb/igf1ra
* igf1rb/igf1ra -> irs2b group (irs2b, irs4b, si:ch73-335l21.1, si:ch211-284e13.4, 105009026 [IRS2], 105024652 [IRS2])
* irs2b group -> pik3ca group (pik3ca, pik3cd, pik3cb, pik3r1, pik3r3b, pik3r2, zgc:158659, 105028918 [PIK3CA_B_D], 105021974 [PIK3R1_2_3], 105025378 [PIK3R1_2_3], 105026229 [PIK3R1_2_3])
* 105021727 [INS]/105025960 [INS] -> 105005877 [INSR]/105022623 [INSR]
* 105005877 [INSR]/105022623 [INSR] -> irs2b group
* gcgb/105020008 [GCG]/109616403 [GCG] -> gcgra/gcgrb/105021316 [GCGR]
* gcgra/gcgrb/105021316 [GCGR] -> gnb1a group
* penka group (penka, penkb, pdyn, pnoca, pnocb) -> oprd1a group (oprd1a, oprk1, oprm1, oprl1, 105008246 [OPRK1])
* oprd1a group -> gnb1a group; gnai3 group
* tshba/cga/114840475 [TSHB] -> tshr/105015439 [TSHR]
* tshr/105015439 [TSHR] -> gnb1a group
* gh1/smtlb -> ghrb/ghra
* ghrb/ghra -> jak2b/jak2a
* jak2b/jak2a -> stat5a
* beta-Endorphin -> oprd1a group
* iapp -> calcr group (calcr, ramp1, ramp2, ramp3, 105023140 [RAMP1], 105007377 [RAMP2])
* calcr group -> gnb1a group
* epob -> epor
* epor -> jak2b/jak2a
* ghsra/105024489 [GHSR] -> gnb1a group
* fshb/cga -> fshr
* fshr -> gnb1a group
* 3',5'-Cyclic AMP -> rapgef3/rapgef4a/105007217 [RAPGEF4]
* lhb/cga -> 105028414 [LHCGR]
* 105028414 [LHCGR] -> gnb1a group
* alpha-Melanotropin/beta-Melanotropin/gamma-Melanotropin -> mc1r group (mc1r, mc2r, mc3r, mc4r, 105031182 [MC4R], 105016485 [MC5R], 105030540 [MC5R])
* mc1r group -> gnb1a group; gnai3 group
* Corticotropin -> mc1r group
* si:ch211-220m17.5 -> gucy2cb/gucy2ca
* gucy2cb/gucy2ca -> 3',5'-Cyclic GMP
* cckb/ccka/105021474 [CCK] -> cckbra/cckbrb/cckar
* cckbra/cckbrb/cckar -> gnb1a group; gna12a group (gna12a, gna13b, gnb1a, gnb1b, gnb2, gnb3b, gnb3a, gnb4, gng2, gng3, gng4, gng5, gng7, gng8, gng10, gng12b, gng12a, gng13b, gng13a, gngt1, gngt2a, gngt2b, 105026577 [GNA13], 105012885 [GNG12])
* gna12a group -> rhoa group (rhoa, rhoab, rhoaa, 105006799 [RHOA], 105023679 [RHOA])
* gip -> gipr
* gipr -> gnb1a group
* prl/prl2 -> prlra
* prlra -> jak2b/jak2a
* jak2b/jak2a -> stat3/stat5a
* Triiodothyronine -> thrb/105007436 [THRA]/105028431 [THRA]
* vip -> ghrhrb group (ghrhrb, vipr1a, vipr1b, 105018022 [VIPR2], 105022011 [VIPR2], 114828740 [VIPR2])
* ghrhrb group -> gnb1a group; gnai3 group
* calcb/calca -> calcr
* calcr -> gnb1a group; gnai3 group
* Triiodothyronine -> itgav/itgb3a/105006835 [ITGB3]
* itgav/itgb3a/105006835 [ITGB3] -> plcb3 group; src/105016680 [SRC]
* Thyroxine -> itgav/itgb3a/105006835 [ITGB3]
* Calcitonin gene-related peptide 1/Calcitonin gene-related peptide 2 -> calcr
* Estradiol-17beta -> esr1/esr2b/esr2a; gper1/105021292 [GPER1]
* gper1/105021292 [GPER1] -> gnb1a group
* esr1/esr2b/esr2a -> src/105016680 [SRC]
* src/105016680 [SRC] -> pik3ca group
* smad1 group (smad1, smad5, smad9, 105007271 [SMAD1]) -> smad10a group (smad10a, smad4b, smad4a, smad10b)
* pth1r/pth3r -> gnb1a group
* adipor1a/adipor2 -> appl1
* appl1 -> stk11/105011530 [STK11]
* lepr -> jak2b/jak2a
* mpl -> jak2b/jak2a

Genes:
* zgc:158659 (105009929): phosphatidylinositol 4,5-bisphosphate 3-kinase catalytic subunit alpha isoform-like isoform X1 [K00922; EC 2.7.1.153]
* pik3ca (105025897): phosphatidylinositol 4,5-bisphosphate 3-kinase catalytic subunit alpha isoform [K00922; EC 2.7.1.153]
* pik3cd (105026926): phosphatidylinositol 4,5-bisphosphate 3-kinase catalytic subunit delta isoform isoform X1 [K00922; EC 2.7.1.153]
* 105028918: phosphatidylinositol 4,5-bisphosphate 3-kinase catalytic subunit alpha isoform [K00922; EC 2.7.1.153]
* pik3cb (105029118): phosphatidylinositol 4,5-bisphosphate 3-kinase catalytic subunit beta isoform isoform X3 [K00922; EC 2.7.1.153]
* dio1 (105006471): type I thyroxine 5'-deiodinase [K01562; EC 1.21.99.4]
* pik3r1 (105015144): phosphatidylinositol 3-kinase regulatory subunit alpha isoform X1 [K02649]
* 105021974: phosphatidylinositol 3-kinase regulatory subunit gamma [K02649]
* pik3r3b (105024545): phosphatidylinositol 3-kinase regulatory subunit gamma isoform X1 [K02649]
* 105025378: phosphatidylinositol 3-kinase regulatory subunit alpha [K02649]
* 105026229: phosphatidylinositol 3-kinase regulatory subunit gamma isoform X1 [K02649]
* pik3r2 (109614581): phosphatidylinositol 3-kinase regulatory subunit gamma-like isoform X1 [K02649]
* adra1ab (105024192): alpha-1A adrenergic receptor [K04135]
* adra1ba (105011294): alpha-1B adrenergic receptor [K04136]
* 105029089: alpha-1A adrenergic receptor [K04136]
* adra1d (105021073): alpha-1D adrenergic receptor [K04137]
* adra2a (105012128): alpha-2A adrenergic receptor [K04138]
* 105015274: alpha-2B adrenergic receptor-like [K04139]
* adra2b (105029447): alpha-2B adrenergic receptor [K04139]
* 105020660: alpha-2 adrenergic receptor [K04140]
* 105020820: proline-rich protein 36 [K04140]
* adra2c (105020821): alpha-2C adrenergic receptor [K04140]
* adra2db (105024904): alpha-2Db adrenergic receptor-like [K04140]
* 105025824: alpha-2Db adrenergic receptor-like [K04140]
* adrb1 (105031082): beta-1 adrenergic receptor [K04141]
* 105011275: beta-2 adrenergic receptor [K04142]
* adrb2a (105026282): beta-2 adrenergic receptor [K04142]
* adrb3a (105014255): beta-1 adrenergic receptor-like isoform X1 [K04143]
* adrb3b (105014873): beta-2 adrenergic receptor [K04143]
* 105006024: D(1) dopamine receptor [K04144]
* drd1b (105011252): D(1A) dopamine receptor [K04144]
* 105024412: D(1) dopamine receptor [K04144]
* drd2l (105008517): D(2) dopamine receptor A [K04145]
* drd2a (105011551): D(2) dopamine receptor isoform X1 [K04145]
* drd3 (105021975): D(3) dopamine receptor isoform X4 [K04146]
* drd4b (105007372): D(4) dopamine receptor isoform X1 [K04147]
* drd4-rs (105020169): D(4) dopamine receptor [K04147]
* drd4a (105028893): D(4) dopamine receptor [K04147]
* agtr1b (105026597): type-1 angiotensin II receptor [K04166]
* agtr2 (105026963): type-2 angiotensin II receptor [K04167]
* cckbra (105007822): cholecystokinin receptor isoform X1 [K04194]
* cckbrb (105016506): cholecystokinin receptor [K04194]
* cckar (105020746): cholecystokinin receptor type A [K04194]
* mc1r (109616909): melanocyte-stimulating hormone receptor isoform X1 [K04199]
* mc2r (105016486): adrenocorticotropic hormone receptor [K04200]
* mc3r (105022395): melanocortin receptor 3-like [K04201]
* mc4r (105022720): melanocortin receptor 4-like [K04202]
* 105031182: melanocortin receptor 4-like [K04202]
* 105016485: melanocortin receptor 5-like [K04203]
* 105030540: melanocortin receptor 5 [K04203]
* oprd1a (105012640): delta-type opioid receptor isoform X2 [K04213]
* oprk1 (105007147): delta-type opioid receptor-like isoform X1 [K04214]
* 105008246: delta-type opioid receptor [K04214]
* oprm1 (105021215): delta-type opioid receptor isoform X1 [K04215]
* oprl1 (105026015): nociceptin receptor [K04216]
* sstr1b (105022130): somatostatin receptor type 1 [K04217]
* sstr1a (105023623): somatostatin receptor type 1 [K04217]
* sstr2a (105006674): somatostatin receptor type 2 [K04218]
* 105006681: somatostatin receptor type 5 [K04218]
* 105012867: somatostatin receptor type 2 [K04218]
* sstr3a (105022955): somatostatin receptor type 5-like [K04219]
* sst3b (105031196): somatostatin receptor type 5 [K04219]
* 105012880: somatostatin receptor type 5 isoform X1 [K04221]
* sstr5 (105031543): somatostatin receptor type 5 [K04221]
* avpr1aa (105018487): arg8-vasotocin receptor [K04226]
* 105020185: arg8-vasotocin receptor [K04226]
* avpr2aa (105013522): vasopressin V2 receptor isoform X1 [K04228]
* avpr2l (105024898): isotocin receptor-like [K04228]
* oxtra (105017028): oxytocin receptor isoform X1 [K04229]
* 105026473: isotocin receptor [K04229]
* hcrtr2 (105021361): orexin receptor type 2 [K04239]
* gper1 (105013393): G-protein coupled estrogen receptor 1 [K04246]
* 105021292: G-protein coupled estrogen receptor 1 [K04246]
* fshr (105006175): lutropin-choriogonadotropic hormone receptor isoform X2 [K04247]
* 105028414: lutropin-choriogonadotropic hormone receptor-like [K04248]
* 105015439: thyrotropin receptor isoform X1 [K04249]
* tshr (105017687): thyrotropin receptor [K04249]
* 105012724: gonadotropin-releasing hormone II receptor isoform X1 [K04280]
* 105016655: gonadotropin-releasing hormone II receptor isoform X1 [K04280]
* 105031062: gonadotropin-releasing hormone II receptor-like isoform X2 [K04280]
* trhrb (105006937): thyrotropin-releasing hormone receptor [K04282]
* trhr2 (105018602): orexin receptor type 2 [K04282]
* 105022322: thyrotropin-releasing hormone receptor-like [K04282]
* trhra (105031319): thyrotropin-releasing hormone receptor [K04282]
* ghsra (105019793): growth hormone secretagogue receptor type 1 [K04284]
* 105024489: growth hormone secretagogue receptor type 1-like [K04284]
* si:dkey-202l22.3 (105012275): prolactin-releasing peptide receptor-like isoform X1 [K04314]
* prlhr2a (105014254): prolactin-releasing peptide receptor [K04314]
* prlhr2b (105014876): prolactin-releasing peptide receptor [K04314]
* prlh2r (105016016): prolactin-releasing peptide receptor-like [K04314]
* 105026009: prolactin-releasing peptide receptor-like [K04314]
* mchr1a (105012294): melanin-concentrating hormone receptor 1 [K04320]
* prkacba (105008738): cAMP-dependent protein kinase catalytic subunit beta isoform X1 [K04345; EC 2.7.11.11]
* prkacaa (105013090): cAMP-dependent protein kinase catalytic subunit alpha isoform X1 [K04345; EC 2.7.11.11]
* prkacbb (105019307): cAMP-dependent protein kinase catalytic subunit beta isoform X1 [K04345; EC 2.7.11.11]
* prkacab (105029732): cAMP-dependent protein kinase catalytic subunit alpha [K04345; EC 2.7.11.11]
* gna12a (105006302): guanine nucleotide-binding protein subunit alpha-12 [K04346]
* gng12b (105011763): guanine nucleotide-binding protein G(I)/G(S)/G(O) subunit gamma-12 [K04347]
* 105012885: guanine nucleotide-binding protein G(I)/G(S)/G(O) subunit gamma-12 isoform X1 [K04347]
* gng12a (105024071): guanine nucleotide-binding protein G(I)/G(S)/G(O) subunit gamma-12 [K04347]
* 105007217: rap guanine nucleotide exchange factor 4 isoform X1 [K04351]
* rapgef4a (105016205): rap guanine nucleotide exchange factor 4 isoform X1 [K04351]
* jak2b (105014676): tyrosine-protein kinase JAK2 isoform X2 [K04447; EC 2.7.10.2]
* jak2a (105023553): tyrosine-protein kinase JAK2 [K04447; EC 2.7.10.2]
* smad10a (105012677): mothers against decapentaplegic homolog 4-like isoform X1 [K04501]
* smad4b (105014576): mothers against decapentaplegic homolog 4 isoform X1 [K04501]
* smad4a (105025164): mothers against decapentaplegic homolog 4 isoform X1 [K04501]
* smad10b (105031060): mothers against decapentaplegic homolog 4 [K04501]
* 105006799: rho-related GTP-binding protein RhoA-A [K04513]
* rhoa (105016855): ras homolog family member A [K04513]
* 105023679: rho-related GTP-binding protein RhoA-D [K04513]
* rhoab (105025252): transforming protein RhoA [K04513]
* rhoaa (105026930): rho-related GTP-binding protein RhoA-C [K04513]
* 105021727: insulin [K04526]
* 105025960: insulin [K04526]
* 105005877: insulin receptor isoform X1 [K04527; EC 2.7.10.1]
* 105022623: insulin receptor [K04527; EC 2.7.10.1]
* gnao1b (105016280): guanine nucleotide-binding protein G(o) subunit alpha [K04534]
* gnao1a (105018488): guanine nucleotide-binding protein G(o) subunit alpha [K04534]
* gnb1a (105013686): guanine nucleotide-binding protein G(I)/G(S)/G(T) subunit beta-1 [K04536]
* gnb1b (105025424): guanine nucleotide-binding protein G(I)/G(S)/G(T) subunit beta-1 [K04536]
* gnb2 (105023919): guanine nucleotide-binding protein G(I)/G(S)/G(T) subunit beta-2 [K04537]
* gnb4 (105011350): guanine nucleotide-binding protein subunit beta-4 [K04538]
* gng3 (105010952): guanine nucleotide-binding protein G(I)/G(S)/G(O) subunit gamma-3 [K04540]
* gng4 (105006089): guanine nucleotide-binding protein G(I)/G(S)/G(O) subunit gamma-4 [K04541]
* gng5 (105020058): guanine nucleotide-binding protein G(I)/G(S)/G(O) subunit gamma-5 [K04542]
* gng7 (105006742): guanine nucleotide-binding protein G(I)/G(S)/G(O) subunit gamma-7 [K04543]
* gng8 (105010842): guanine nucleotide-binding protein G(I)/G(S)/G(O) subunit gamma-8 [K04544]
* gng10 (105020495): guanine nucleotide-binding protein G(I)/G(S)/G(O) subunit gamma-10 [K04545]
* gng13b (105030336): guanine nucleotide-binding protein G(I)/G(S)/G(O) subunit gamma-13 [K04547]
* gng13a (114839792): guanine nucleotide-binding protein G(I)/G(S)/G(O) subunit gamma-13 [K04547]
* gngt1 (105022791): guanine nucleotide-binding protein G(T) subunit gamma-T1 [K04548]
* gngt2a (105005743): guanine nucleotide-binding protein G(I)/G(S)/G(O) subunit gamma-T2 [K04549]
* gngt2b (105021180): guanine nucleotide-binding protein G(I)/G(S)/G(O) subunit gamma-T2 [K04549]
* calcr (105022793): calcitonin receptor [K04576]
* crhr1 (105023366): corticotropin-releasing factor receptor 1 isoform X1 [K04578]
* crhr2 (105019874): corticotropin-releasing factor receptor 2 [K04579]
* gipr (105006868): gastric inhibitory polypeptide receptor isoform X1 [K04580]
* 105021316: glucagon receptor [K04583]
* gcgra (105029609): glucagon receptor isoform X1 [K04583]
* gcgrb (105029738): glucagon receptor isoform X1 [K04583]
* ghrhrl (105011439): growth hormone-releasing hormone receptor [K04584]
* pth1r (105020200): parathyroid hormone/parathyroid hormone-related peptide receptor [K04585]
* pth3r (105030324): parathyroid hormone/parathyroid hormone-related peptide receptor [K04585]
* ghrhrb (105011960): pituitary adenylate cyclase-activating polypeptide type I receptor [K04589]
* vipr1a (105023033): vasoactive intestinal polypeptide receptor isoform X1 [K04589]
* vipr1b (105029154): vasoactive intestinal polypeptide receptor isoform X1 [K04589]
* 105018022: LOW QUALITY PROTEIN: vasoactive intestinal polypeptide receptor 2 [K04590]
* 105022011: vasoactive intestinal polypeptide receptor 2 [K04590]
* 114828740: vasoactive intestinal polypeptide receptor 2-like [K04590]
* gnai3 (105013496): guanine nucleotide-binding protein G(k) subunit alpha [K04630]
* 105017141: guanine nucleotide-binding protein G(k) subunit alpha [K04630]
* 105017175: guanine nucleotide-binding protein G(i) subunit alpha-2-like [K04630]
* 105018411: guanine nucleotide-binding protein G(i) subunit alpha-1 [K04630]
* gnai1 (105023416): guanine nucleotide-binding protein G(i) subunit alpha-1 [K04630]
* gnai2b (105023699): guanine nucleotide-binding protein G(i) subunit alpha-2 isoform X1 [K04630]
* gna13b (105012792): guanine nucleotide-binding protein subunit alpha-13 [K04639]
* 105026577: guanine nucleotide-binding protein subunit alpha-13-like [K04639]
* amh (105011568): muellerian-inhibiting factor [K04665]
* bmpr1aa (105010706): bone morphogenetic protein receptor type-1A isoform X1 [K04673; EC 2.7.11.30]
* acvr1l (105019986): activin receptor type-1-like isoform X1 [K04675; EC 2.7.11.30]
* acvr1 (105022431): activin receptor type-1 isoform X1 [K04675; EC 2.7.11.30]
* 105007271: mothers against decapentaplegic homolog 1-like [K04676]
* smad1 (105020940): mothers against decapentaplegic homolog 1 [K04676]
* stat3 (105013350): signal transducer and activator of transcription 3 isoform X1 [K04692]
* mchr2b (105027817): melanin-concentrating hormone receptor 2 [K05054]
* lepr (105011922): leptin receptor isoform X1 [K05062]
* epor (105013431): erythropoietin receptor [K05079]
* ghrb (105015061): growth hormone receptor-like isoform X1 [K05080]
* ghra (105023337): growth hormone receptor-like [K05080]
* prlra (105007582): prolactin receptor isoform X2 [K05081]
* mpl (105011895): thrombopoietin receptor isoform X1 [K05082]
* igf1rb (105016672): insulin-like growth factor 1 receptor [K05087; EC 2.7.10.1]
* igf1ra (105023472): insulin-like growth factor 1 receptor [K05087; EC 2.7.10.1]
* cckb (105012420): cholecystokinin [K05226]
* ccka (105018885): cholecystokinin [K05226]
* 105021474: cholecystokinin isoform X1 [K05226]
* 105009780: pro-opiomelanocortin [K05228]
* pomca (105031564): pro-opiomelanocortin [K05228]
* pmchl (105015045): pro-MCH 2 [K05229]
* sst1.1 (105009822): somatostatin-1A [K05237]
* sst1.2 (105009938): somatostatin-2 [K05237]
* sst5 (109615073): somatostatin-1-like [K05237]
* avp (105023341): vasotocin-neurophysin VT 2 [K05242]
* oxt (105015106): oxytocin-neurophysin 1 [K05243]
* 105030704: isotocin-neurophysin IT 2 [K05243]
* hcrt (105013368): orexin [K05246]
* fshb (105025971): gonadotropin subunit beta-1 isoform X2 [K05250]
* tshba (105007569): thyrotropin subunit beta [K05251]
* 114840475: thyrotropin subunit beta-like [K05251]
* gnrh3 (105010577): progonadoliberin-3 [K05252]
* gnrh2 (105016773): progonadoliberin-2 [K05252]
* trh (105024946): thyrotropin releasing hormone [K05253]
* 105007404: corticoliberin [K05256]
* crhb (105019590): corticoliberin-1 [K05256]
* ucn3l (105017329): urocortin-3 [K05257]
* gip (105007126): gastric inhibitory polypeptide isoform X1 [K05258]
* 105020008: glucagon-1-like [K05259]
* gcgb (105022446): glucagon [K05259]
* 109616403: glucagon-1-like isoform X1 [K05259]
* ghrh (105009007): glucagon family neuropeptides [K05260]
* vip (105010324): VIP peptides [K05264]
* mlnr (105006596): growth hormone secretagogue receptor type 1 [K05266]
* prlh2 (105027377): prolactin-releasing peptide [K05269]
* epob (105024622): erythropoietin-like [K05437]
* gh1 (105023357): somatotropin precursor [K05438]
* smtlb (105028755): somatolactin-like [K05438]
* prl (105028434): prolactin [K05439]
* prl2 (105031019): prolactin [K05439]
* igf1 (105030158): insulin-like growth factor I isoform X1 [K05459]
* 105007436: thyroid hormone receptor alpha isoform X1 [K05547]
* 105028431: thyroid hormone receptor alpha isoform X1 [K05547]
* src (105013575): proto-oncogene tyrosine-protein kinase Src isoform X1 [K05704; EC 2.7.10.2]
* 105016680: proto-oncogene tyrosine-protein kinase Src isoform X1 [K05704; EC 2.7.10.2]
* 105010531: D(5)-like dopamine receptor [K05840]
* drd5a (105016766): LOW QUALITY PROTEIN: D(1B) dopamine receptor [K05840]
* 105025155: D(5)-like dopamine receptor [K05840]
* plcb3 (105007096): 1-phosphatidylinositol 4,5-bisphosphate phosphodiesterase beta-3 isoform X1 [K05858; EC 3.1.4.11]
* plcb2 (105015712): 1-phosphatidylinositol 4,5-bisphosphate phosphodiesterase beta-2 [K05858; EC 3.1.4.11]
* plcb1 (105017520): 1-phosphatidylinositol 4,5-bisphosphate phosphodiesterase beta-1 isoform X1 [K05858; EC 3.1.4.11]
* plcb4 (105017521): 1-phosphatidylinositol 4,5-bisphosphate phosphodiesterase beta-4 isoform X1 [K05858; EC 3.1.4.11]
* 105031658: 1-phosphatidylinositol 4,5-bisphosphate phosphodiesterase beta-1 isoform X1 [K05858; EC 3.1.4.11]
* itgav (105027294): integrin alpha-V isoform X1 [K06487]
* 105006835: integrin beta-3 [K06493]
* itgb3a (105013321): integrin beta-3 [K06493]
* 105009026: insulin receptor substrate 2 [K07187]
* irs2b (105016500): insulin receptor substrate 2 [K07187]
* 105024652: insulin receptor substrate 2 [K07187]
* irs4b (105030862): insulin receptor substrate 2 [K07187]
* adipor1a (105016936): adiponectin receptor [K07297]
* adipor2 (105023093): adiponectin receptor [K07297]
* 105011530: serine/threonine-protein kinase STK11 isoform X2 [K07298; EC 2.7.11.1]
* stk11 (105020679): serine/threonine-protein kinase STK11 [K07298; EC 2.7.11.1]
* prkg1b (105006206): cGMP-dependent protein kinase 1 [K07376; EC 2.7.11.12]
* 105010645: cGMP-dependent protein kinase 1 isoform X1 [K07376; EC 2.7.11.12]
* gnb3b (105025847): guanine nucleotide-binding protein G(I)/G(S)/G(T) subunit beta-3 [K07825]
* gnb3a (105028241): guanine nucleotide-binding protein G(I)/G(S)/G(T) subunit beta-3 [K07825]
* gng2 (105015418): guanine nucleotide-binding protein G(I)/G(S)/G(O) subunit gamma-2 [K07826]
* rapgef3 (105022286): Rap guanine nucleotide exchange factor 3 [K08014]
* iapp (105028198): islet amyloid polypeptide [K08039]
* adcy1a (105011947): adenylate cyclase type 1 isoform X2 [K08041; EC 4.6.1.1]
* 105018654: adenylate cyclase type 1 [K08041; EC 4.6.1.1]
* adcy2b (105012408): adenylate cyclase 2 [K08042; EC 4.6.1.1]
* adcy3a (105005964): adenylate cyclase 3 [K08043; EC 4.6.1.1]
* 105017622: adenylate cyclase 3 [K08043; EC 4.6.1.1]
* 105030097: adenylate cyclase 4 [K08044; EC 4.6.1.1]
* adcy5 (105016121): adenylate cyclase 5 [K08045; EC 4.6.1.1]
* adcy7 (105025700): adenylate cyclase 7 [K08047; EC 4.6.1.1]
* adcy8 (105023619): adenylate cyclase 8 [K08048; EC 4.6.1.1]
* si:ch211-132f19.7 (105031560): adenylate cyclase 8 [K08048; EC 4.6.1.1]
* 105021646: adenylate cyclase type 9 isoform X1 [K08049; EC 4.6.1.1]
* 105015840: monocarboxylate transporter 10 [K08187]
* slc16a10 (105017893): monocarboxylate transporter 10 [K08187]
* slc16a2 (105024429): monocarboxylate transporter 8 isoform X1 [K08231]
* thrb (105012546): thyroid hormone receptor beta isoform X2 [K08362]
* 105023140: receptor activity-modifying protein 1 [K08447]
* ramp1 (105026252): receptor activity-modifying protein 1 [K08447]
* 105007377: receptor activity-modifying protein 1 [K08448]
* ramp2 (105013193): receptor activity-modifying protein 2 isoform X1 [K08448]
* ramp3 (105019562): receptor activity-modifying protein 3 isoform X2 [K08449]
* lhb (105021227): gonadotropin subunit beta-2-like [K08521]
* cga (105016032): glycoprotein hormones alpha chain [K08522]
* esr1 (105017493): estrogen receptor alpha [K08550]
* esr2b (105015549): estrogen receptor beta [K08551]
* esr2a (105017652): estrogen receptor beta-like isoform X1 [K08551]
* appl1 (105017453): DCC-interacting protein 13-alpha [K08733]
* slco1c1 (105027509): solute carrier organic anion transporter family member 1C1 isoform X2 [K08747]
* 105028199: solute carrier organic anion transporter family member 1C1 [K08747]
* 105028200: solute carrier organic anion transporter family member 1C1 [K08747]
* 105031086: solute carrier organic anion transporter family member 1C1 [K08747]
* agt (105021210): angiotensinogen [K09821]
* stat5a (105013349): signal transducer and activator of transcription 5B [K11224]
* gucy2cb (105025088): heat-stable enterotoxin receptor-like [K12320; EC 4.6.1.2]
* gucy2ca (105025779): heat-stable enterotoxin receptor isoform X2 [K12320; EC 4.6.1.2]
* npr1a (105012681): atrial natriuretic peptide receptor 1 isoform X1 [K12323; EC 4.6.1.2]
* npr1b (105019161): atrial natriuretic peptide receptor 1 [K12323; EC 4.6.1.2]
* 105006247: atrial natriuretic peptide receptor 2 isoform X1 [K12324; EC 4.6.1.2]
* npr2 (105015043): atrial natriuretic peptide receptor 2 isoform X1 [K12324; EC 4.6.1.2]
* npr3 (105014548): atrial natriuretic peptide clearance receptor [K12325]
* calcb (105018631): calcitonin gene-related peptide 2 isoform X1 [K12332]
* calca (105022274): calcitonin-1 [K12332]
* nppa (105013773): natriuretic peptide A [K12334]
* nppal (105013775): C-type natriuretic peptide 3-like precursor [K12336]
* nppc (105026912): C-type natriuretic peptide precursor [K12336]
* nos1 (105031277): nitric oxide synthase, brain isoform X1 [K13240; EC 1.14.13.39]
* bmpr1ba (105014580): bone morphogenetic protein receptor type-1B isoform X1 [K13578; EC 2.7.11.30]
* bmpr1bb (105025159): bone morphogenetic protein receptor type-1B [K13578; EC 2.7.11.30]
* igf2b (105005983): insulin-like growth factor II [K13769]
* slc40a1 (105016158): solute carrier family 40 member 1 isoform X1 [K14685]
* si:ch211-254p10.2 (105018832): solute carrier family 40 member 1 [K14685]
* 105006942: hephaestin [K14735; EC 1.16.3.1]
* pdyn (105013909): proenkephalin-B [K15840]
* si:ch73-335l21.1 (105020633): insulin receptor substrate 1 [K16172]
* si:ch211-284e13.4 (105023953): insulin receptor substrate 1 [K16172]
* smad5 (105005996): mothers against decapentaplegic homolog 5 [K16790]
* smad9 (105029976): mothers against decapentaplegic homolog 9 isoform X1 [K16791]
* dio2 (105015440): type II thyroxine 5'-deiodinase [K17904; EC 1.21.99.4]
* penka (105006787): proenkephalin-A [K18832]
* penkb (105028194): proenkephalin-A [K18832]
* prkg3 (105006031): cGMP-dependent protein kinase 1 isoform X1 [K19477; EC 2.7.11.12]
* prkg2 (105007647): cGMP-dependent protein kinase 2 isoform X1 [K19477; EC 2.7.11.12]
* 105010732: cGMP-dependent protein kinase 2 [K19477; EC 2.7.11.12]
* hamp (105027355): hepcidin [K23106]
* ucn1 (105017760): urocortin [K23142]
* si:ch211-220m17.5 (105017238): guanylate cyclase activator 2 [K25556]
* pnoca (105016070): prepronociceptin [K25696]
* pnocb (105018036): proenkephalin-A [K25696]
